Organism: Halomarina oriensis. Proteins placed by automatic annotation (unreviewed entries).

Sub-pathway: AMP from IMP
Step 1 of 2: adenylosuccinate synthase (EC 6.3.4.4). Genes: purA (GQS65_20535, A0A6B0GRS2)
  IMP + L-aspartate + GTP = N(6)-(1,2-dicarboxyethyl)-AMP + GDP + phosphate + 2 H(+) [RHEA:15753]
Step 2 of 2: adenylosuccinate lyase (EC 4.3.2.2). Genes: purB (GQS65_11970, A0A6B0GKB4)
  (2S)-2-[5-amino-1-(5-phospho-beta-D-ribosyl)imidazole-4-carboxamido]succinate = 5-amino-1-(5-phospho-beta-D-ribosyl)imidazole-4-carboxamide + fumarate [RHEA:23920]
  N(6)-(1,2-dicarboxyethyl)-AMP = fumarate + AMP [RHEA:16853]

Pathway: AMP biosynthesis via de novo pathway (purine metabolism) in Halomarina oriensis.
